Organism: Arabidopsis thaliana
Source: MapMan bin assignment (PLAZA 5.0)

Genes assigned to this bin (2):
- HMG1 (hydroxy methylglutaryl CoA reductase 1)
- HMG2 (3-hydroxy-3-methylglutaryl-CoA reductase 2)

MapMan bin: Secondary metabolism > terpenoids > mevalonate pathway > 3-hydroxy-3-methylglutaryl-CoA reductase
Identifier: 9.1.1.3
Parent bin: Secondary metabolism > terpenoids > mevalonate pathway
